Murein Biosynthesis in Lactobacillus koreensis 26 25
Subsystem of EMBL GEMs Lactobacillus koreensis 26 25, a genome-scale metabolic model of Lactobacillus koreensis 26 25. It holds 4 reactions and 4 genes.
The model file names no subsystems; reactions are grouped by the subsystem or pathway that their identifiers have in BiGG, VMH, KEGG or MetaCyc, so a group may be only a fragment of its pathway.

1. Murein polymerizing transglycosylase
   2 Undecaprenyl-diphospho-N-acetylmuramoyl-(N-acetylglucosamine)-L-ala-D-glu-meso-2,6-diaminopimeloyl-D-ala-D-ala [cytosol] => 2 H+ [cytosol] + 2 Undecaprenyl diphosphate [cytosol] + Two linked disacharide pentapeptide murein units (uncrosslinked, middle of chain) [periplasm]
   Genes: WP_048735772.1 or WP_048735804.1

2. Murein D,D-carboxypeptidase (murein5p5p) (periplasm), EC 3.4.16.4
   H2O + Two linked disacharide pentapeptide murein units (uncrosslinked, middle of chain) => D-Alanine + Two linked disacharide pentapeptide and tetrapeptide murein units (uncrosslinked, middle of chain)  (periplasm)
   Genes: WP_048732977.1 or WP_048735091.1

3. Murein D,D-carboxypeptidase (murein5p4p) (periplasm), EC 3.4.16.4
   H2O + Two linked disacharide pentapeptide and tetrapeptide murein units (uncrosslinked, middle of chain) => D-Alanine + Two linked disacharide tetrapeptide murein units (uncrosslinked, middle of chain)  (periplasm)
   Genes: WP_048732977.1 or WP_048735091.1

4. Murein L,D-carboxypeptidase (murein4p4p) (periplasm), EC 3.4.17.13
   H2O + Two linked disacharide tetrapeptide murein units (uncrosslinked, middle of chain) => D-Alanine + Two linked disacharide tetrapeptide and tripeptide murein units (uncrosslinked, middle of chain)  (periplasm)